Organism: Lolium perenne
Source: MapMan bin assignment (PLAZA 5.0)

Genes assigned to this bin (1):
- V3.Lp_chr7_0.1G716

MapMan bin: Protein biosynthesis > ribosome biogenesis > large ribosomal subunit (LSU) > LSU processome > pre-60S ribosomal subunit nuclear assembly > assembly factor (RPF1)
Identifier: 17.1.2.2.1.4
Parent bin: Protein biosynthesis > ribosome biogenesis > large ribosomal subunit (LSU) > LSU processome > pre-60S ribosomal subunit nuclear assembly
